# Valine, leucine and isoleucine degradation - Frigoribacterium sp. NBH87
KEGG pathway frn00280
Organism: Frigoribacterium sp. NBH87 (Prokaryotes > Bacteria > Actinomycetota > Frigoribacterium)
Projected from a reference pathway through KEGG orthologs, so not all of it need apply to this organism.
Class: Metabolism > Amino acid metabolism

[Reactions]
- L-Leucine <=> 4-Methyl-2-oxopentanoate. L-Leucine + 2-Oxoglutarate <=> 4-Methyl-2-oxopentanoate + L-Glutamate (R01090, EC 2.6.1.42). Catalysed by branched-chain amino acid aminotransferase: F1C15_10605.
- 4-Methyl-2-oxopentanoate + Thiamin diphosphate => 3-Methyl-1-hydroxybutyl-ThPP. 4-Methyl-2-oxopentanoate + Thiamin diphosphate <=> 3-Methyl-1-hydroxybutyl-ThPP + CO2 (R07601, EC 1.2.4.4). Catalysed by 2-oxoisovalerate dehydrogenase E1 component subunit alpha: F1C15_10055; 2-oxoisovalerate dehydrogenase E1 component subunit beta: F1C15_10050.
- 3-Methyl-1-hydroxybutyl-ThPP + Enzyme N6-(lipoyl)lysine <=> [Dihydrolipoyllysine-residue (2-methylpropanoyl)transferase] S-(3-methylbutanoyl)dihydrolipoyllysine + Thiamin diphosphate (R07602, EC 1.2.4.4). Catalysed by 2-oxoisovalerate dehydrogenase E1 component subunit alpha: F1C15_10055; 2-oxoisovalerate dehydrogenase E1 component subunit beta: F1C15_10050.
- [Dihydrolipoyllysine-residue (2-methylpropanoyl)transferase] S-(3-methylbutanoyl)dihydrolipoyllysine => 3-Methylbutanoyl-CoA + Enzyme N6-(dihydrolipoyl)lysine. 3-Methylbutanoyl-CoA + Enzyme N6-(dihydrolipoyl)lysine <=> CoA + [Dihydrolipoyllysine-residue (2-methylpropanoyl)transferase] S-(3-methylbutanoyl)dihydrolipoyllysine (R04097, EC 2.3.1.168). Catalysed by 2-oxoisovalerate dehydrogenase E2 component (dihydrolipoyl transacylase): F1C15_10045.
- Enzyme N6-(dihydrolipoyl)lysine => Enzyme N6-(lipoyl)lysine. Enzyme N6-(dihydrolipoyl)lysine + NAD+ <=> Enzyme N6-(lipoyl)lysine + NADH + H+ (R07618, EC 1.8.1.4). Catalysed by dihydrolipoyl dehydrogenase: lpdA (F1C15_01300).
- Propanoyl-CoA => (S)-Methylmalonyl-CoA. ATP + Propanoyl-CoA + HCO3- <=> ADP + Orthophosphate + (S)-Methylmalonyl-CoA (R01859, EC 6.4.1.3). Catalysed by propionyl-CoA carboxylase beta subunit: F1C15_14050; acetyl-CoA/propionyl-CoA/long-chain acyl-CoA carboxylase, biotin carboxylase, biotin carboxyl carrier protein: F1C15_02675, F1C15_14015.
- 3-Methyl-2-oxobutanoic acid + Thiamin diphosphate => 2-Methyl-1-hydroxypropyl-ThPP. 3-Methyl-2-oxobutanoic acid + Thiamin diphosphate <=> 2-Methyl-1-hydroxypropyl-ThPP + CO2 (R07599, EC 1.2.4.4). Catalysed by 2-oxoisovalerate dehydrogenase E1 component subunit alpha: F1C15_10055; 2-oxoisovalerate dehydrogenase E1 component subunit beta: F1C15_10050.
- 2-Methyl-1-hydroxypropyl-ThPP + Enzyme N6-(lipoyl)lysine <=> [Dihydrolipoyllysine-residue (2-methylpropanoyl)transferase] S-(2-methylpropanoyl)dihydrolipoyllysine + Thiamin diphosphate (R07600, EC 1.2.4.4). Catalysed by 2-oxoisovalerate dehydrogenase E1 component subunit alpha: F1C15_10055; 2-oxoisovalerate dehydrogenase E1 component subunit beta: F1C15_10050.
- (S)-3-Methyl-2-oxopentanoic acid + Thiamin diphosphate => 2-Methyl-1-hydroxybutyl-ThPP. (S)-3-Methyl-2-oxopentanoic acid + Thiamin diphosphate <=> 2-Methyl-1-hydroxybutyl-ThPP + CO2 (R07603, EC 1.2.4.4). Catalysed by 2-oxoisovalerate dehydrogenase E1 component subunit alpha: F1C15_10055; 2-oxoisovalerate dehydrogenase E1 component subunit beta: F1C15_10050.
- Enzyme N6-(lipoyl)lysine + 2-Methyl-1-hydroxybutyl-ThPP => [Dihydrolipoyllysine-residue (2-methylpropanoyl)transferase] S-(2-methylbutanoyl)dihydrolipoyllysine + Thiamin diphosphate. 2-Methyl-1-hydroxybutyl-ThPP + Enzyme N6-(lipoyl)lysine <=> [Dihydrolipoyllysine-residue (2-methylpropanoyl)transferase] S-(2-methylbutanoyl)dihydrolipoyllysine + Thiamin diphosphate (R07604, EC 1.2.4.4). Catalysed by 2-oxoisovalerate dehydrogenase E1 component subunit alpha: F1C15_10055; 2-oxoisovalerate dehydrogenase E1 component subunit beta: F1C15_10050.
- [Dihydrolipoyllysine-residue (2-methylpropanoyl)transferase] S-(2-methylbutanoyl)dihydrolipoyllysine => (S)-2-Methylbutanoyl-CoA + Enzyme N6-(dihydrolipoyl)lysine. (S)-2-Methylbutanoyl-CoA + Enzyme N6-(dihydrolipoyl)lysine <=> CoA + [Dihydrolipoyllysine-residue (2-methylpropanoyl)transferase] S-(2-methylbutanoyl)dihydrolipoyllysine (R03174, EC 2.3.1.168). Catalysed by 2-oxoisovalerate dehydrogenase E2 component (dihydrolipoyl transacylase): F1C15_10045.
- (2S,3S)-3-Hydroxy-2-methylbutanoyl-CoA <=> 2-Methylacetoacetyl-CoA. (2S,3S)-3-Hydroxy-2-methylbutanoyl-CoA + NAD+ <=> 2-Methylacetoacetyl-CoA + NADH + H+ (R04203, EC 1.1.1.35). Catalysed by 3-hydroxyacyl-CoA dehydrogenase: F1C15_08210.
- 2-Methylacetoacetyl-CoA => Propanoyl-CoA + Acetyl-CoA. Propanoyl-CoA + Acetyl-CoA <=> CoA + 2-Methylacetoacetyl-CoA (R00927, EC 2.3.1.16). Catalysed by acetyl-CoA acyltransferase: F1C15_01400.
- Acetyl-CoA <=> Acetoacetyl-CoA. 2 Acetyl-CoA <=> CoA + Acetoacetyl-CoA (R00238, EC 2.3.1.16). Catalysed by acetyl-CoA acyltransferase: F1C15_01400.
- [Dihydrolipoyllysine-residue (2-methylpropanoyl)transferase] S-(2-methylpropanoyl)dihydrolipoyllysine => 2-Methylpropanoyl-CoA + Enzyme N6-(dihydrolipoyl)lysine. 2-Methylpropanoyl-CoA + Enzyme N6-(dihydrolipoyl)lysine <=> CoA + [Dihydrolipoyllysine-residue (2-methylpropanoyl)transferase] S-(2-methylpropanoyl)dihydrolipoyllysine (R02662, EC 2.3.1.168). Catalysed by 2-oxoisovalerate dehydrogenase E2 component (dihydrolipoyl transacylase): F1C15_10045.
- (S)-3-Hydroxyisobutyrate <=> (S)-Methylmalonate semialdehyde. (S)-3-Hydroxyisobutyrate + NAD+ <=> (S)-Methylmalonate semialdehyde + NADH + H+ (R05066, EC 1.1.1.31). Catalysed by 3-hydroxyisobutyrate dehydrogenase: F1C15_11130.
- L-Valine <=> 3-Methyl-2-oxobutanoic acid. L-Valine + 2-Oxoglutarate <=> 3-Methyl-2-oxobutanoic acid + L-Glutamate (R01214, EC 2.6.1.42). Catalysed by branched-chain amino acid aminotransferase: F1C15_10605.
- 2-Methyl-3-oxopropanoate => Propanoyl-CoA. 2-Methyl-3-oxopropanoate + CoA + NAD+ <=> Propanoyl-CoA + CO2 + NADH + H+ (R00922, EC 1.2.1.27). Catalysed by malonate-semialdehyde dehydrogenase (acetylating) / methylmalonate-semialdehyde dehydrogenase: F1C15_06210.
- L-Isoleucine <=> (S)-3-Methyl-2-oxopentanoic acid. L-Isoleucine + 2-Oxoglutarate <=> (S)-3-Methyl-2-oxopentanoic acid + L-Glutamate (R02199, EC 2.6.1.42). Catalysed by branched-chain amino acid aminotransferase: F1C15_10605.
